Organism: Schistocephalus solidus. Proteins placed by automatic annotation (unreviewed entries).

Other members. Genes: SSLN_LOCUS2813 (A0A183SF15), SSLN_LOCUS3001 (A0A183SFK3), SSLN_LOCUS3185 (A0A183SG37), SSLN_LOCUS9582 (A0A183SZD4), SSLN_LOCUS9675 (A0A183SZM7), SSLN_LOCUS12988 (A0A183T942), SSLN_LOCUS6177 (A0A3P7C2I0), SSLN_LOCUS2520 (A0A3P7C4A2)

Pathway: glycosylphosphatidylinositol-anchor biosynthesis (glycolipid biosynthesis) in Schistocephalus solidus.
